Butanoate metabolism in Rouxiella chamberiensis 130333
Subsystem of EMBL GEMs Rouxiella chamberiensis 130333, a genome-scale metabolic model of Rouxiella chamberiensis 130333. It holds 4 reactions and 4 genes.
The model file names no subsystems; reactions are grouped by the subsystem or pathway that their identifiers have in BiGG, VMH, KEGG or MetaCyc, so a group may be only a fragment of its pathway.

1. R R  butanediol dehydrogenase, EC 1.1.1.4
   NAD+ + R R 2 3 Butanediol <-> H+ + NADH + R Acetoin  (cytosol)
   Genes: WP_045047392.1

2. Acetoin dehydrogenase, EC 1.1.1.303
   NAD+ + R Acetoin -> H+ + NADH + Diacetyl  (cytosol)
   Genes: WP_045047152.1

3. Acetoin dehydrogenase
   NADP+ + R Acetoin -> H+ + NADPH + Diacetyl  (cytosol)
   Genes: WP_045047152.1

4. HCO3 equilibration reaction, EC 4.2.1.1
   CO2 + H2O <-> H+ + Bicarbonate  (cytosol)
   Genes: WP_045048405.1 or WP_045048523.1 (can also be spontaneous)

Genes: WP_045047152.1, WP_045047392.1, WP_045048405.1, WP_045048523.1